# Inositol phosphate metabolism - Geospiza fortis (medium ground-finch)
KEGG pathway gfr00562
Organism: Geospiza fortis (medium ground-finch) (Eukaryotes > Animals > Birds > Passeriformes)
Projected from a reference pathway through KEGG orthologs, so not all of it need apply to this organism.
Class: Metabolism > Carbohydrate metabolism

## Inositol phosphate metabolism, PI=> PIP2 => Ins(1,4,5)P3 => Ins(1,3,4,5)P4 (module M00130, complete in this genome)
1) 1-Phosphatidyl-D-myo-inositol => 1-Phosphatidyl-1D-myo-inositol 4-phosphate. ATP + 1-Phosphatidyl-D-myo-inositol <=> ADP + 1-Phosphatidyl-1D-myo-inositol 4-phosphate (R03361, EC 2.7.1.67). Catalysed by phosphatidylinositol 4-kinase A: PI4KA (102044515); phosphatidylinositol 4-kinase type 2: PI4K2B (102035829), PI4K2A (102041205); phosphatidylinositol 4-kinase B: PI4KB (102034319).
2) 1-Phosphatidyl-1D-myo-inositol 4-phosphate => 1-Phosphatidyl-D-myo-inositol 4,5-bisphosphate. ATP + 1-Phosphatidyl-1D-myo-inositol 4-phosphate <=> ADP + 1-Phosphatidyl-D-myo-inositol 4,5-bisphosphate (R03469, EC 2.7.1.68). Catalysed by 1-phosphatidylinositol-4-phosphate 5-kinase: 102038093, PIP5K1C (102040285), PIP5K1B (102041792).
3) 1-Phosphatidyl-D-myo-inositol 4,5-bisphosphate => D-myo-Inositol 1,4,5-trisphosphate. 1-Phosphatidyl-D-myo-inositol 4,5-bisphosphate + H2O <=> D-myo-Inositol 1,4,5-trisphosphate + 1,2-Diacyl-sn-glycerol (R03435, EC 3.1.4.11). Catalysed by phosphatidylinositol phospholipase C, gamma-1: PLCG1 (102032882), 102038983; phosphatidylinositol phospholipase C, delta: PLCD4 (102034984), PLCD1 (102040502), PLCD3 (102041993); phosphatidylinositol phospholipase C, beta: PLCB4 (102031336), PLCB1 (102037268), PLCB2 (102045029); phosphatidylinositol phospholipase C, gamma-2: PLCG2 (102039725); phosphatidylinositol phospholipase C, epsilon: PLCE1 (102031533); phosphatidylinositol phospholipase C, zeta: PLCZ1 (102035295); phosphatidylinositol phospholipase C, eta: PLCH1 (102033764), PLCH2 (102037795).
4) D-myo-Inositol 1,4,5-trisphosphate => 1D-myo-Inositol 1,3,4,5-tetrakisphosphate. ATP + D-myo-Inositol 1,4,5-trisphosphate <=> ADP + 1D-myo-Inositol 1,3,4,5-tetrakisphosphate (R03433, EC 2.7.1.127). Catalysed by 1D-myo-inositol-triphosphate 3-kinase: ITPKB (102043198), ITPKA (102044222).

## Inositol phosphate metabolism, Ins(1,3,4)P3 => phytate (module M00132, complete in this genome)
1) 1D-myo-Inositol 1,3,4-trisphosphate => 1D-myo-Inositol 1,3,4,6-tetrakisphosphate. ATP + 1D-myo-Inositol 1,3,4-trisphosphate <=> ADP + 1D-myo-Inositol 1,3,4,6-tetrakisphosphate (R03429, EC 2.7.1.159). Catalysed by inositol-1,3,4-trisphosphate 5/6-kinase / inositol-tetrakisphosphate 1-kinase: ITPK1 (102034047).
2) 1D-myo-Inositol 1,3,4,6-tetrakisphosphate => 1D-myo-Inositol 1,3,4,5,6-pentakisphosphate. ATP + 1D-myo-Inositol 1,3,4,6-tetrakisphosphate <=> ADP + 1D-myo-Inositol 1,3,4,5,6-pentakisphosphate (R03478, EC 2.7.1.140). Catalysed by inositol-polyphosphate multikinase: IPMK (102036262).
3) 1D-myo-Inositol 1,3,4,5,6-pentakisphosphate => Phytic acid. Phytic acid + ADP <=> 1D-myo-Inositol 1,3,4,5,6-pentakisphosphate + ATP (R05202, EC 2.7.1.158). Catalysed by inositol-pentakisphosphate 2-kinase: IPPK (102040718).

## Inositol phosphate metabolism, Ins(1,3,4,5)P4 => Ins(1,3,4)P3 => myo-inositol (module M00131, partly present)
1) 1D-myo-Inositol 1,3,4,5-tetrakisphosphate => 1D-myo-Inositol 1,3,4-trisphosphate. 1D-myo-Inositol 1,3,4,5-tetrakisphosphate + H2O <=> 1D-myo-Inositol 1,3,4-trisphosphate + Orthophosphate (R03430, EC 3.1.3.56). Catalysed by inositol polyphosphate 5-phosphatase INPP5A: INPP5A (102036109); inositol polyphosphate 5-phosphatase INPP5J/K: INPP5K (102034127), INPP5J (102040736).
2) 1D-myo-Inositol 1,3,4-trisphosphate => D-myo-Inositol 3,4-bisphosphate. Reaction R03427. No gene is listed for this step.
3) D-myo-Inositol 3,4-bisphosphate => 1D-myo-Inositol 3-phosphate. D-myo-Inositol 3,4-bisphosphate + H2O <=> 1D-myo-Inositol 3-phosphate + Orthophosphate (R04372, EC 3.1.3.66). Catalysed by inositol polyphosphate-4-phosphatase: INPP4B (102039668), INPP4A (102043062).
4) 1D-myo-Inositol 3-phosphate => myo-Inositol. 1D-myo-Inositol 3-phosphate + H2O <=> myo-Inositol + Orthophosphate (R01187, EC 3.1.3.25). Catalysed by myo-inositol-1(or 4)-monophosphatase: IMPA2 (102034231), IMPA1 (102036812).

## Further reactions
  1-Phosphatidyl-D-myo-inositol => Inositol 1-phosphate. 1-Phosphatidyl-D-myo-inositol + H2O <=> Inositol 1-phosphate + 1,2-Diacyl-sn-glycerol (R03332, EC 3.1.4.11). Catalysed by phosphatidylinositol phospholipase C, gamma-1: PLCG1, 102038983; phosphatidylinositol phospholipase C, delta: PLCD4, PLCD1, PLCD3; phosphatidylinositol phospholipase C, beta: PLCB4, PLCB1, PLCB2; phosphatidylinositol phospholipase C, gamma-2: PLCG2; phosphatidylinositol phospholipase C, epsilon: PLCE1; phosphatidylinositol phospholipase C, zeta: PLCZ1; phosphatidylinositol phospholipase C, eta: PLCH1, PLCH2.
  Inositol 1-phosphate => myo-Inositol. Inositol 1-phosphate + H2O <=> myo-Inositol + Orthophosphate (R01185, EC 3.1.3.25). Catalysed by myo-inositol-1(or 4)-monophosphatase: IMPA2, IMPA1.
  3-Oxopropanoate => Acetyl-CoA. 3-Oxopropanoate + CoA + NAD+ <=> Acetyl-CoA + CO2 + NADH + H+ (R00705, EC 1.2.1.18, 1.2.1.27). Catalysed by malonate-semialdehyde dehydrogenase (acetylating) / methylmalonate-semialdehyde dehydrogenase: ALDH6A1 (102040082).
  3-Oxopropanoate => Acetyl-CoA. 3-Oxopropanoate + CoA + NADP+ <=> Acetyl-CoA + CO2 + NADPH + H+ (R00706, EC 1.2.1.18). Catalysed by malonate-semialdehyde dehydrogenase (acetylating) / methylmalonate-semialdehyde dehydrogenase: ALDH6A1.
  Glycerone phosphate => D-Glyceraldehyde 3-phosphate. D-Glyceraldehyde 3-phosphate <=> Glycerone phosphate (R01015, EC 5.3.1.1). Catalysed by triosephosphate isomerase (TIM): TPI1 (102042063).
  1-Phosphatidyl-D-myo-inositol => 1-Phosphatidyl-1D-myo-inositol 3-phosphate. ATP + 1-Phosphatidyl-D-myo-inositol <=> ADP + 1-Phosphatidyl-1D-myo-inositol 3-phosphate (R03362, EC 2.7.1.137, 2.7.1.154). Catalysed by phosphatidylinositol 3-kinase: PIK3C3 (102038172); phosphatidylinositol-4-phosphate 3-kinase: PIK3C2B (102031753), PIK3C2A (102034587), PIK3C2G (102037952).
  1-Phosphatidyl-1D-myo-inositol 3-phosphate => 1-Phosphatidyl-D-myo-inositol. 1-Phosphatidyl-1D-myo-inositol 3-phosphate + H2O <=> 1-Phosphatidyl-D-myo-inositol + Orthophosphate (R03363, EC 3.1.3.64, 3.1.3.67). Catalysed by myotubularin: MTM1 (102044014); phosphatidylinositol-3,4,5-trisphosphate 3-phosphatase and dual-specificity protein phosphatase PTEN: PTEN (102039901).
  Phosphatidylinositol-3,4,5-trisphosphate => 1-Phosphatidyl-D-myo-inositol 4,5-bisphosphate. Phosphatidylinositol-3,4,5-trisphosphate + H2O <=> 1-Phosphatidyl-D-myo-inositol 4,5-bisphosphate + Orthophosphate (R04513, EC 3.1.3.67). Catalysed by phosphatidylinositol-3,4,5-trisphosphate 3-phosphatase and dual-specificity protein phosphatase PTEN: PTEN.
  1-Phosphatidyl-D-myo-inositol 4,5-bisphosphate => 1-Phosphatidyl-1D-myo-inositol 4-phosphate. 1-Phosphatidyl-D-myo-inositol 4,5-bisphosphate + H2O <=> 1-Phosphatidyl-1D-myo-inositol 4-phosphate + Orthophosphate (R04404, EC 3.1.3.36). Catalysed by inositol polyphosphate 5-phosphatase INPP5B/F: OCRL (102033400), INPP5B (102043869); inositol polyphosphate 5-phosphatase INPP5E: INPP5E (102041103); synaptojanin: SYNJ1 (102032196), SYNJ2 (102044789).
  1-Phosphatidyl-1D-myo-inositol 4-phosphate => 1-Phosphatidyl-1D-myo-inositol 3,4-bisphosphate. ATP + 1-Phosphatidyl-1D-myo-inositol 4-phosphate <=> ADP + 1-Phosphatidyl-1D-myo-inositol 3,4-bisphosphate (R05795, EC 2.7.1.154). Catalysed by phosphatidylinositol-4-phosphate 3-kinase: PIK3C2B, PIK3C2A, PIK3C2G.
  1-Phosphatidyl-1D-myo-inositol 3,4-bisphosphate => 1-Phosphatidyl-1D-myo-inositol 3-phosphate. 1-Phosphatidyl-1D-myo-inositol 3,4-bisphosphate + H2O <=> 1-Phosphatidyl-1D-myo-inositol 3-phosphate + Orthophosphate (R07299, EC 3.1.3.66). Catalysed by inositol polyphosphate-4-phosphatase: INPP4B, INPP4A.
  1-Phosphatidyl-1D-myo-inositol 3-phosphate => 1-Phosphatidyl-1D-myo-inositol 3,5-bisphosphate. ATP + 1-Phosphatidyl-1D-myo-inositol 3-phosphate <=> ADP + 1-Phosphatidyl-1D-myo-inositol 3,5-bisphosphate (R05802, EC 2.7.1.150). Catalysed by 1-phosphatidylinositol-3-phosphate 5-kinase: PIKFYVE (102039163).
  1-Phosphatidyl-1D-myo-inositol 3,5-bisphosphate => 1-Phosphatidyl-1D-myo-inositol 5-phosphate. 1-Phosphatidyl-1D-myo-inositol 3,5-bisphosphate + H2O <=> 1-Phosphatidyl-1D-myo-inositol 5-phosphate + Orthophosphate (R10928, EC 3.1.3.95). Catalysed by myotubularin: MTM1; myotubularin-related protein 1/2: MTMR2 (102032651), MTMR1 (102043729); myotubularin-related protein 3/4: MTMR4 (102037328), MTMR3 (102041698); myotubularin-related protein 6/7/8: MTMR8 (102032136), MTMR6 (102041380), MTMR7 (102044715); myotubularin-related protein 14: MTMR14 (102041338).
  1-Phosphatidyl-1D-myo-inositol 5-phosphate => 1-Phosphatidyl-D-myo-inositol 4,5-bisphosphate. ATP + 1-Phosphatidyl-1D-myo-inositol 5-phosphate <=> ADP + 1-Phosphatidyl-D-myo-inositol 4,5-bisphosphate (R05803, EC 2.7.1.149). Catalysed by 1-phosphatidylinositol-5-phosphate 4-kinase: PIP4K2A (102040087), PIP4K2B (102044998).
  1-Phosphatidyl-D-myo-inositol 4,5-bisphosphate => Phosphatidylinositol-3,4,5-trisphosphate. ATP + 1-Phosphatidyl-D-myo-inositol 4,5-bisphosphate <=> ADP + Phosphatidylinositol-3,4,5-trisphosphate (R04545, EC 2.7.1.153). Catalysed by phosphatidylinositol-4,5-bisphosphate 3-kinase catalytic subunit alpha/beta/delta: PIK3CB (102040845), PIK3CD (102040853), PIK3CA (102042284); phosphatidylinositol-4,5-bisphosphate 3-kinase catalytic subunit gamma: PIK3CG (102044692).
  Phosphatidylinositol-3,4,5-trisphosphate => 1-Phosphatidyl-1D-myo-inositol 3,4-bisphosphate. Phosphatidylinositol-3,4,5-trisphosphate + H2O <=> 1-Phosphatidyl-1D-myo-inositol 3,4-bisphosphate + Orthophosphate (R09827, EC 3.1.3.36, 3.1.3.86). Catalysed by inositol polyphosphate 5-phosphatase INPP5B/F: OCRL, INPP5B; phosphatidylinositol-3,4,5-trisphosphate 5-phosphatase 1: INPP5D (102043433); phosphatidylinositol-3,4,5-trisphosphate 5-phosphatase 2: INPPL1 (102032471), 102036900; inositol polyphosphate 5-phosphatase INPP5E: INPP5E; synaptojanin: SYNJ1, SYNJ2.
  1-Phosphatidyl-1D-myo-inositol 3,5-bisphosphate => 1-Phosphatidyl-1D-myo-inositol 3-phosphate. 1-Phosphatidyl-1D-myo-inositol 3,5-bisphosphate + H2O <=> 1-Phosphatidyl-1D-myo-inositol 3-phosphate + Orthophosphate (R12124, EC 3.1.3.-). Catalysed by phosphatidylinositol 3,5-bisphosphate 5-phosphatase: FIG4 (102034828).
  1-Phosphatidyl-1D-myo-inositol 4-phosphate => 1-Phosphatidyl-D-myo-inositol. 1-Phosphatidyl-1D-myo-inositol 4-phosphate + H2O <=> 1-Phosphatidyl-D-myo-inositol + Orthophosphate (R11680, EC 3.1.3.-). Catalysed by phosphatidylinositol 4-phosphatase: SACM1L (102035691); phosphatidylinositol 4-phosphatase: INPP5F (102033070).
  D-myo-Inositol 1,4,5-trisphosphate => 1D-myo-Inositol 1,4-bisphosphate. D-myo-Inositol 1,4,5-trisphosphate + H2O <=> 1D-myo-Inositol 1,4-bisphosphate + Orthophosphate (R03394, EC 3.1.3.56). Catalysed by inositol polyphosphate 5-phosphatase INPP5A: INPP5A; inositol polyphosphate 5-phosphatase INPP5J/K: INPP5K, INPP5J.
  myo-Inositol 4-phosphate => myo-Inositol. myo-Inositol 4-phosphate + H2O <=> myo-Inositol + Orthophosphate (R01186, EC 3.1.3.25). Catalysed by myo-inositol-1(or 4)-monophosphatase: IMPA2, IMPA1.
  D-myo-Inositol 1,4,5-trisphosphate => 1D-myo-Inositol 1,4,5,6-tetrakisphosphate. ATP + D-myo-Inositol 1,4,5-trisphosphate <=> ADP + 1D-myo-Inositol 1,4,5,6-tetrakisphosphate (R05800, EC 2.7.1.151). Catalysed by inositol-polyphosphate multikinase: IPMK.
  1D-myo-Inositol 1,4,5,6-tetrakisphosphate => 1D-myo-Inositol 1,3,4,5,6-pentakisphosphate. ATP + 1D-myo-Inositol 1,4,5,6-tetrakisphosphate <=> ADP + 1D-myo-Inositol 1,3,4,5,6-pentakisphosphate (R05801, EC 2.7.1.151). Catalysed by inositol-polyphosphate multikinase: IPMK.
  1D-myo-Inositol 1,3,4,5-tetrakisphosphate => D-myo-Inositol 1,4,5-trisphosphate. 1D-myo-Inositol 1,3,4,5-tetrakisphosphate + H2O <=> D-myo-Inositol 1,4,5-trisphosphate + Orthophosphate (R03434, EC 3.1.3.62). Catalysed by multiple inositol-polyphosphate phosphatase / 2,3-bisphosphoglycerate 3-phosphatase: MINPP1 (102040581).
  1D-myo-Inositol 1,3,4-trisphosphate => 1D-myo-Inositol 1,3,4,5-tetrakisphosphate. ATP + 1D-myo-Inositol 1,3,4-trisphosphate <=> ADP + 1D-myo-Inositol 1,3,4,5-tetrakisphosphate (R03428, EC 2.7.1.159). Catalysed by inositol-1,3,4-trisphosphate 5/6-kinase / inositol-tetrakisphosphate 1-kinase: ITPK1.
  Phytic acid => 1-Diphosinositol pentakisphosphate. ATP + Phytic acid <=> ADP + 1-Diphosinositol pentakisphosphate (R05799, EC 2.7.4.24). Catalysed by inositol-hexakisphosphate/diphosphoinositol-pentakisphosphate 1-kinase: PPIP5K1 (102038965), PPIP5K2 (102039505).
  1-Diphosinositol pentakisphosphate => 1D-myo-Inositol 1,5-bis(diphosphate) 2,3,4,6-tetrakisphosphate. ATP + 1-Diphosinositol pentakisphosphate <=> ADP + 1D-myo-Inositol 1,5-bis(diphosphate) 2,3,4,6-tetrakisphosphate (R10548, EC 2.7.4.21). Catalysed by inositol-hexakisphosphate 5-kinase: IP6K3 (102036389), IP6K2 (102039008), IP6K1 (102043736).
  Phytic acid => 5-PP-InsP5. ATP + Phytic acid <=> ADP + 5-PP-InsP5 (R09087, EC 2.7.4.21). Catalysed by inositol-hexakisphosphate 5-kinase: IP6K3, IP6K2, IP6K1.
  5-PP-InsP5 => 1D-myo-Inositol 1,5-bis(diphosphate) 2,3,4,6-tetrakisphosphate. ATP + 5-PP-InsP5 <=> ADP + 1D-myo-Inositol 1,5-bis(diphosphate) 2,3,4,6-tetrakisphosphate (R08964, EC 2.7.4.24). Catalysed by inositol-hexakisphosphate/diphosphoinositol-pentakisphosphate 1-kinase: PPIP5K1, PPIP5K2.
  D-myo-Inositol 1,3-bisphosphate => Inositol 1-phosphate. D-myo-Inositol 1,3-bisphosphate + H2O <=> Inositol 1-phosphate + Orthophosphate (R03330, EC 3.1.3.64). Catalysed by myotubularin: MTM1.
  1D-myo-Inositol 3,4,5,6-tetrakisphosphate <=> 1D-myo-Inositol 1,3,4,5,6-pentakisphosphate. ATP + 1D-myo-Inositol 3,4,5,6-tetrakisphosphate <=> ADP + 1D-myo-Inositol 1,3,4,5,6-pentakisphosphate (R03479, EC 2.7.1.134). Catalysed by inositol-1,3,4-trisphosphate 5/6-kinase / inositol-tetrakisphosphate 1-kinase: ITPK1.
  D-Glucose 6-phosphate <=> 1D-myo-Inositol 3-phosphate (R07324, EC 5.5.1.4). Catalysed by myo-inositol-1-phosphate synthase: ISYNA1 (102034255).

## Modules complete in this genome
  Inositol phosphate metabolism, PI=> PIP2 => Ins(1,4,5)P3 => Ins(1,3,4,5)P4 (M00130)
  Inositol phosphate metabolism, Ins(1,3,4)P3 => phytate (M00132)
